L-threonine biosynthesis in Athelia psychrophila

Class: Amino-acid biosynthesis. Proteins placed by automatic annotation (unreviewed entries).

Sub-pathway: L-threonine from L-aspartate
Step 2 of 5: aspartate-semialdehyde dehydrogenase (EC 1.2.1.11). Genes: FIBSPDRAFT_953626 (A0A166K7L7)
  L-aspartate 4-semialdehyde + phosphate + NADP(+) = 4-phospho-L-aspartate + NADPH + H(+) [RHEA:24284]
Step 3 of 5: homoserine dehydrogenase (EC 1.1.1.3). Genes: FIBSPDRAFT_865425 (A0A166FKD5), FIBSPDRAFT_864149 (A0A166GVI4)
  L-homoserine + NADP(+) = L-aspartate 4-semialdehyde + NADPH + H(+) [RHEA:15761]
Step 4 of 5: homoserine kinase (EC 2.7.1.39). Genes: FIBSPDRAFT_916554 (A0A166V715)
  L-homoserine + ATP = O-phospho-L-homoserine + ADP + H(+) [RHEA:13985]
